A KEGG organism pathway
Organism: Erwinia sp. E602 (Prokaryotes > Bacteria > Enterobacteria > Erwinia)
Derived from the reference map by orthology, which does not show that the pathway is active here.

## Reactions
- 3-Oxo-OPC8-CoA => OPC6-CoA. OPC6-CoA + Acetyl-CoA <=> CoA + 3-Oxo-OPC8-CoA (R07891, EC 2.3.1.16). Catalysed by acetyl-CoA acyltransferase: fadI (GKQ23_07935), fadA (GKQ23_22300).
- 3-Oxo-OPC6-CoA => OPC4-CoA. OPC4-CoA + Acetyl-CoA <=> CoA + 3-Oxo-OPC6-CoA (R07895, EC 2.3.1.16). Catalysed by acetyl-CoA acyltransferase: fadI, fadA.
- 3-Oxo-OPC4-CoA => (+)-7-Isojasmonic acid CoA. (+)-7-Isojasmonic acid CoA + Acetyl-CoA <=> CoA + 3-Oxo-OPC4-CoA (R07899, EC 2.3.1.16). Catalysed by acetyl-CoA acyltransferase: fadI, fadA.
- Phosphatidylcholine => (9Z,12Z,15Z)-Octadecatrienoic acid. Phosphatidylcholine + H2O <=> 1-Acyl-sn-glycero-3-phosphocholine + (9Z,12Z,15Z)-Octadecatrienoic acid (R07859, EC 3.1.1.4). Catalysed by phospholipase A1/A2: pldA (GKQ23_22410).
- Phosphatidylcholine => (9Z,12Z,15Z)-Octadecatrienoic acid. Phosphatidylcholine + H2O <=> 2-Acyl-sn-glycero-3-phosphocholine + (9Z,12Z,15Z)-Octadecatrienoic acid (R07860, EC 3.1.1.32). Catalysed by phospholipase A1/A2: pldA.

Name of this pathway: alpha-Linolenic acid metabolism - Erwinia sp. E602
KEGG pathway erwe00592
Class: Metabolism > Lipid metabolism
